MapMan bin: RNA processing > organelle machinery > ribonuclease activities > endoribonuclease (MNU)
Species: Calamus simplicifolius
Database: MapMan bin assignment (PLAZA 5.0)
Identifier: 16.11.1.7
Parent bin: RNA processing > organelle machinery > ribonuclease activities

Genes assigned to this bin (1):
- CALSI_Maker00021778
